One subsystem of EMBL GEMs Buchnera aphidicola Cinara confinis BCiconfinis, a genome-scale metabolic model of Buchnera aphidicola Cinara confinis BCiconfinis: 6 reactions and 15 genes.
The model file names no subsystems; reactions are grouped by the subsystem or pathway that their identifiers have in BiGG, VMH, KEGG or MetaCyc, so a group may be only a fragment of its pathway.

reaction | equation | compartment | EC | gene rule | PMID
NADH dehydrogenase (demethylmenaquinone-8 & 3 protons) (periplasm) | 2-Demethylmenaquinone 8 [cytosol] + 4 H+ [cytosol] + NADH [cytosol] -> 2-Demethylmenaquinol 8 [cytosol] + NAD+ [cytosol] + 3 H+ [periplasm] | several | 1.6.5.3 | WP_075431771.1 and WP_075431773.1 and WP_075431774.1 and WP_075431776.1 and WP_075431779.1 and WP_075431781.1 and WP_075431782.1 and WP_075431786.1 and WP_075431788.1 and WP_075432400.1 and WP_082252711.1 and WP_082252712.1 and WP_082252713.1 | -
Nitrite Reductase (NADH) | 5 H+ + 3 NADH + Nitrite -> 2 H2O + 3 NAD+ + Ammonium | cytosol | 1.7.1.4 | - | -
Thioredoxin reductase (NADPH) | H+ + NADPH + Oxidized thioredoxin -> NADP+ + Reduced thioredoxin | cytosol | 1.8.1.9 | WP_075431934.1 or (WP_075431934.1 and WP_075432444.1) | -
Cytochrome oxidase bd (menaquinol-8: 2 protons) (periplasm) | 2 H+ [cytosol] + Menaquinol 8 [cytosol] + 0.5 O2 [cytosol] -> H2O [cytosol] + Menaquinone 8 [cytosol] + 2 H+ [periplasm] | several | - | - | -
NADH dehydrogenase (menaquinone-8 & 3 protons) (periplasm) | 4 H+ [cytosol] + Menaquinone 8 [cytosol] + NADH [cytosol] -> Menaquinol 8 [cytosol] + NAD+ [cytosol] + 3 H+ [periplasm] | several | 1.6.5.3 | WP_075431771.1 and WP_075431773.1 and WP_075431774.1 and WP_075431776.1 and WP_075431779.1 and WP_075431781.1 and WP_075431782.1 and WP_075431786.1 and WP_075431788.1 and WP_075432400.1 and WP_082252711.1 and WP_082252712.1 and WP_082252713.1 | -
NADH dehydrogenase (menaquinone-8 & 2 protons) | 3 H+ [cytosol] + Menaquinone 8 [cytosol] + NADH [cytosol] -> Menaquinol 8 [cytosol] + NAD+ [cytosol] + 2 H+ [extracellular space] | several | 1.6.5.3 | WP_075431771.1 and WP_075431773.1 and WP_075431774.1 and WP_075431776.1 and WP_075431779.1 and WP_075431781.1 and WP_075431782.1 and WP_075431786.1 and WP_075431788.1 and WP_075432400.1 and WP_082252711.1 and WP_082252712.1 and WP_082252713.1 | -

Genes: WP_075431771.1, WP_075431773.1, WP_075431774.1, WP_075431776.1, WP_075431779.1, WP_075431781.1, WP_075431782.1, WP_075431786.1, WP_075431788.1, WP_075432400.1, WP_082252711.1, WP_082252712.1, WP_082252713.1, WP_075431934.1, WP_075432444.1

Subsystem: Oxidative Phosphorylation